Protein lipoylation via exogenous pathway in Cyphomyrmex costatus

Class: Protein modification. Proteins placed by automatic annotation (unreviewed entries).

Other members. Genes: ALC62_14081 (A0A195C4R7)
